A KEGG organism pathway
Organism: Gloeothece verrucosa (Prokaryotes > Bacteria > Cyanobacteriota > Gloeothece)
The steps and any description are KEGG's general ones. This genome's genes are matched to them by orthology.

Reactions
* beta-Alanine => Pantothenate. ATP + (R)-Pantoate + beta-Alanine <=> AMP + Diphosphate + Pantothenate (R02473, EC 6.3.2.1). Catalysed by pantoate ligase / CMP/dCMP kinase: Cyan7822_5599.
* L-Aspartate => beta-Alanine. L-Aspartate <=> beta-Alanine + CO2 (R00489, EC 4.1.1.11). Catalysed by aspartate 1-decarboxylase: Cyan7822_1860.
* 3-Aminopropanal => beta-Alanine. 3-Aminopropanal + NAD+ + H2O <=> beta-Alanine + NADH + H+ (R00904, EC 1.2.1.3). Catalysed by aldehyde dehydrogenase (NAD+): Cyan7822_5005.
* 4-Aminobutyraldehyde => 4-Aminobutanoate. 4-Aminobutyraldehyde + NAD+ + H2O <=> 4-Aminobutanoate + NADH + H+ (R02549, EC 1.2.1.3). Catalysed by aldehyde dehydrogenase (NAD+): Cyan7822_5005.

This pathway is beta-Alanine metabolism - Gloeothece verrucosa.
KEGG pathway cyj00410
Class: Metabolism > Metabolism of other amino acids
